Organism: Thermoanaerobacter kivui. Proteins placed by automatic annotation (unreviewed entries).

Sub-pathway: UDP from UMP (UMPK route)
Step 1 of 1: UMP kinase (EC 2.7.4.22). Genes: pyrH (TKV_c13270, A0A097ARR5)
  UMP + ATP = UDP + ADP [RHEA:24400]

Sub-pathway: CTP from UDP
Step 2 of 2: CTP synthase (glutamine hydrolyzing) (EC 6.3.4.2). Genes: pyrG (TKV_c23240, A0A097AUH6)
  UTP + L-glutamine + ATP + H2O = CTP + L-glutamate + ADP + phosphate + 2 H(+) [RHEA:26426]
  L-glutamine + H2O = L-glutamate + NH4(+) [RHEA:15889]
  UTP + NH4(+) + ATP = CTP + ADP + phosphate + 2 H(+) [RHEA:16597]

Pathway: CTP biosynthesis via de novo pathway (pyrimidine metabolism) in Thermoanaerobacter kivui.
